7,8-dihydroneopterin triphosphate biosynthesis in Strigops habroptila

Class: Cofactor biosynthesis. Proteins placed by automatic annotation (unreviewed entries).

Sub-pathway: 7,8-dihydroneopterin triphosphate from GTP
Step 1 of 1: GTP cyclohydrolase I (EC 3.5.4.16). Genes: GCH1 (A0A672TSR2)
  GTP + H2O = 7,8-dihydroneopterin 3'-triphosphate + formate + H(+) [RHEA:17473]
